# Fulvia fulva Race5_Kim

Carbohydrate-active enzymes of this genome, by CAZy family (locus or protein name [GenBank protein]).
Taxonomy ID: 5499
Lineage: cellular organisms; Eukaryota; Opisthokonta; Fungi; Dikarya; Ascomycota; saccharomyceta; Pezizomycotina; leotiomyceta; dothideomyceta; Dothideomycetes; Dothideomycetidae; Mycosphaerellales; Mycosphaerellaceae; Fulvia
Glycoside Hydrolases (GH) in 302 proteins; GlycosylTransferases (GT) in 114 proteins; Polysaccharide Lyases (PL) in 10 proteins; Carbohydrate Esterases (CE) in 31 proteins; Auxiliary Activitys (AA) in 75 proteins; Carbohydrate-Binding Modules (CBM) in 31 proteins

GH1
  CLAFUR5_02093 [UJO11009.1]
  CLAFUR5_04563 [UJO16644.1]
GH2
  CLAFUR5_02565 [UJO14173.1]
  CLAFUR5_03787 [UJO13387.1]
  CLAFUR5_02108 [UJO11998.1]
  CLAFUR5_08334 [UJO14919.1]
GH3
  CLAFUR5_13185 [UJO23867.1]
  CLAFUR5_13725 [UJO24159.1]
  CLAFUR5_11958 [UJO23178.1]
  CLAFUR5_12876 [UJO23767.1]
  CLAFUR5_11785 [UJO23154.1]
  CLAFUR5_08984 [UJO21588.1]
  CLAFUR5_12211 [UJO22995.1]
  CLAFUR5_11712 [UJO22853.1]
  CLAFUR5_13727 [UJO24157.1]
  CLAFUR5_14146 (fragment) [UJO25189.1]
  CLAFUR5_10879 (fragment) [UJO20603.1]
  CLAFUR5_04544 [UJO15872.1]
  CLAFUR5_11034 [UJO21286.1]
  CLAFUR5_02193 [UJO12902.1]
  CLAFUR5_10363 [UJO20030.1]
  CLAFUR5_02247 [UJO12105.1]
  CLAFUR5_10878 (fragment) [UJO20602.1]
  CLAFUR5_01503 [UJO11151.1]
  CLAFUR5_06055 [UJO17757.1]
  CLAFUR5_05718 [UJO17987.1]
GH5
  CLAFUR5_09344 (fragment) [UJO21604.1]
  CLAFUR5_12138 (fragment) [UJO22723.1]
  CLAFUR5_13741 [UJO24795.1]
  CLAFUR5_12089 [UJO23128.1]
  CLAFUR5_11901 [UJO23184.1]
  CLAFUR5_12940 [UJO24118.1]
  CLAFUR5_08108 [UJO14964.1]
  CLAFUR5_03607 [UJO14299.1]
  CLAFUR5_05687 [UJO18386.1]
  CLAFUR5_02603 [UJO13511.1]
  CLAFUR5_08582 [UJO15113.1]
  CLAFUR5_01827 [UJO12247.1]
  CLAFUR5_05905 (fragment) [UJO17865.1]
  CLAFUR5_03094 [UJO13548.1]
  CLAFUR5_01976 [UJO11174.1]
  CLAFUR5_05976 [UJO17226.1]
  CLAFUR5_02990 [UJO13321.1]
GH7
  CLAFUR5_01646 [UJO11511.1]
  CLAFUR5_11046 [UJO20944.1]
GH10
  CLAFUR5_05177 (fragment) [UJO16801.1]
  CLAFUR5_11017 [UJO21317.1]
GH11
  CLAFUR5_13228 (fragment) [UJO23589.1]
  CLAFUR5_10576 [UJO20255.1]
GH12
  CLAFUR5_14074 [UJO25255.1]
  CLAFUR5_02343 (fragment) [UJO13868.1]
  CLAFUR5_03445 [UJO13210.1]
  CLAFUR5_10315 [UJO19688.1]
GH13
  CLAFUR5_05798 [UJO17925.1]
  CLAFUR5_10768 [UJO21200.1]
  CLAFUR5_05026 [UJO15756.1]
  CLAFUR5_10266 [UJO20302.1]
  CLAFUR5_08228 [UJO15225.1]
  CLAFUR5_06259 [UJO17453.1]
  CLAFUR5_11447 [UJO20621.1]
  CLAFUR5_04570 [UJO16806.1]
  CLAFUR5_02325 [UJO13717.1]
  CLAFUR5_00679 [UJO10932.1]
GH13+CBM20
  CLAFUR5_04850 [UJO16227.1]
GH13+GH133
  CLAFUR5_04910 [UJO16674.1]
GH13+GT5
  CLAFUR5_07992 [UJO14671.1]
  CLAFUR5_06260 [UJO18125.1]
GH15
  CLAFUR5_09043 (fragment) [UJO21934.1]
GH15+CBM20
  CLAFUR5_08077 [UJO15247.1]
GH16
  CLAFUR5_13296 [UJO23448.1]
  CLAFUR5_13330 [UJO23806.1]
  CLAFUR5_09569 [UJO21562.1]
  CLAFUR5_03487 [UJO13308.1]
  CLAFUR5_00022 (fragment) [UJO11702.1]
  CLAFUR5_07833 [UJO14852.1]
  CLAFUR5_00624 (fragment) [UJO11957.1]
  CLAFUR5_08623 [UJO14675.1]
  CLAFUR5_07703 [UJO18478.1]
  CLAFUR5_02939 [UJO13721.1]
  CLAFUR5_07048 [UJO18544.1]
  CLAFUR5_00021 (fragment) [UJO11701.1]
  CLAFUR5_01410 [UJO11792.1]
  CLAFUR5_08609 [UJO14875.1]
  CLAFUR5_03821 [UJO14507.1]
  CLAFUR5_01804 [UJO12081.1]
GH17
  CLAFUR5_13178 [UJO23882.1]
  CLAFUR5_09880 [UJO20245.1]
  CLAFUR5_08546 [UJO14831.1]
  CLAFUR5_00192 [UJO11257.1]
  CLAFUR5_04765 [UJO16123.1]
  CLAFUR5_05893 [UJO17210.1]
  CLAFUR5_03067 [UJO13947.1]
  CLAFUR5_05564 [UJO17243.1]
GH18
  CLAFUR5_13575 [UJO24443.1]
  CLAFUR5_12716 [UJO23513.1]
  CLAFUR5_14374 (fragment) [UJO25197.1]
  CLAFUR5_13032 (fragment) [UJO23899.1]
  CLAFUR5_12898 (fragment) [UJO23633.1]
  CLAFUR5_13248 [UJO23676.1]
  CLAFUR5_13014 [UJO23565.1]
  CLAFUR5_12793 (fragment) [UJO23334.1]
  CLAFUR5_05713 [UJO17899.1]
  CLAFUR5_07734 [UJO18990.1]
  CLAFUR5_05197 (fragment) [UJO16934.1]
  CLAFUR5_07616 (fragment) [UJO18802.1]
  CLAFUR5_08259 [UJO15023.1]
  CLAFUR5_05872 (fragment) [UJO18310.1]
  CLAFUR5_00092 [UJO12460.1]
GH20
  CLAFUR5_12120 [UJO23164.1]
  CLAFUR5_09755 [UJO22066.1]
GH24
  CLAFUR5_04041 [UJO15839.1]
  CLAFUR5_01880 (fragment) [UJO11754.1]
GH25
  CLAFUR5_13902 [UJO24744.1]
GH27+CBM35
  CLAFUR5_09986 [UJO19822.1]
GH28
  CLAFUR5_12153 [UJO22816.1]
  CLAFUR5_08881 [UJO21971.1]
  CLAFUR5_13372 (fragment) [UJO24671.1]
  CLAFUR5_09175 [UJO22357.1]
  CLAFUR5_12002 [UJO23011.1]
  CLAFUR5_12694 [UJO23441.1]
  CLAFUR5_02540 [UJO14114.1]
  CLAFUR5_06423 [UJO17770.1]
  CLAFUR5_03253 (fragment) [UJO14301.1]
  CLAFUR5_03254 (fragment) [UJO14305.1]
  CLAFUR5_07604 (fragment) [UJO19308.1]
  CLAFUR5_09263 (fragment) [UJO21503.1]
  CLAFUR5_20228 [WMI38928.1]
GH29
  CLAFUR5_05930 [UJO18198.1]
GH30
  CLAFUR5_05396 (fragment) [UJO17540.1]
  CLAFUR5_01795 (fragment) [UJO12338.1]
  CLAFUR5_01794 (fragment) [UJO12339.1]
GH31
  CLAFUR5_11890 [UJO23084.1]
  CLAFUR5_10220 (fragment) [UJO19926.1]
  CLAFUR5_08588 [UJO15385.1]
  CLAFUR5_10965 [UJO21215.1]
  CLAFUR5_04592 (fragment) [UJO16991.1]
  CLAFUR5_04046 (fragment) [UJO16792.1]
  CLAFUR5_04616 [UJO15759.1]
  CLAFUR5_04045 (fragment) [UJO16793.1]
  CLAFUR5_10219 (fragment) [UJO20410.1]
  CLAFUR5_07004 [UJO19422.1]
  CLAFUR5_02280 [UJO12672.1]
  CLAFUR5_02653 [UJO14409.1]
  CLAFUR5_07303 [UJO19454.1]
GH31+CBM20+GH31
  CLAFUR5_14520 [UJO25376.1]
GH32
  CLAFUR5_13078 [UJO23674.1]
  CLAFUR5_06980 (fragment) [UJO18725.1]
  CLAFUR5_04940 [UJO16538.1]
  CLAFUR5_08225 [UJO15241.1]
GH35
  CLAFUR5_11960 [UJO23028.1]
  CLAFUR5_08992 [UJO21960.1]
  CLAFUR5_03567 (fragment) [UJO13567.1]
  CLAFUR5_11521 [UJO21024.1]
  CLAFUR5_03568 (fragment) [UJO13390.1]
  CLAFUR5_06186 (fragment) [UJO17638.1]
  CLAFUR5_04709 [UJO16167.1]
GH36
  CLAFUR5_05373 [UJO16102.1]
  CLAFUR5_02101 [UJO11999.1]
GH37
  CLAFUR5_11839 [UJO22789.1]
  CLAFUR5_00293 [UJO12022.1]
GH38
  CLAFUR5_08046 [UJO14686.1]
GH39
  CLAFUR5_12357 (fragment) [UJO23198.1]
  CLAFUR5_08240 (fragment) [UJO14694.1]
GH43
  CLAFUR5_12736 (fragment) [UJO23555.1]
  CLAFUR5_09754 [UJO22067.1]
  CLAFUR5_13123 [UJO23295.1]
  CLAFUR5_11883 [UJO22674.1]
  CLAFUR5_12652 [UJO23367.1]
  CLAFUR5_12059 [UJO22660.1]
  CLAFUR5_03836 [UJO13754.1]
  CLAFUR5_08155 [UJO15151.1]
  CLAFUR5_00439 [UJO13039.1]
  CLAFUR5_02652 (fragment) [UJO14410.1]
  CLAFUR5_11176 [UJO21238.1]
  CLAFUR5_03396 [UJO13147.1]
  CLAFUR5_10967 (fragment) [UJO21217.1]
  CLAFUR5_07154 (fragment) [UJO19099.1]
  CLAFUR5_11644 [UJO20807.1]
  CLAFUR5_09852 [UJO20461.1]
  CLAFUR5_10651 [UJO19640.1]
  CLAFUR5_08569 [UJO14785.1]
GH43+CBM35
  CLAFUR5_03007 [UJO14470.1]
GH43+CBM91
  CLAFUR5_06215 [UJO17341.1]
GH43+GH43
  CLAFUR5_10988 (fragment) [UJO21114.1]
GH45
  CLAFUR5_04316 (fragment) [UJO17056.1]
GH47
  CLAFUR5_13240 [UJO23678.1]
  CLAFUR5_11930 [UJO22794.1]
  CLAFUR5_12352 [UJO23195.1]
  CLAFUR5_03648 [UJO13635.1]
  CLAFUR5_10655 [UJO19644.1]
  CLAFUR5_11562 [UJO21202.1]
  CLAFUR5_05521 [UJO18142.1]
  CLAFUR5_03900 [UJO16948.1]
GH51
  CLAFUR5_14423 [UJO24967.1]
  CLAFUR5_02062 [UJO12302.1]
GH53
  CLAFUR5_05963 [UJO17911.1]
  CLAFUR5_04535 [UJO16178.1]
GH54+CBM42
  CLAFUR5_02244 [UJO12106.1]
GH55
  CLAFUR5_07492 [UJO19179.1]
  CLAFUR5_03522 [UJO13497.1]
  CLAFUR5_00794 [UJO12431.1]
  CLAFUR5_06407 [UJO17689.1]
  CLAFUR5_05200 (fragment) [UJO16411.1]
GH63
  CLAFUR5_03604 [UJO14283.1]
GH64
  CLAFUR5_00725 [UJO11607.1]
  CLAFUR5_02448 [UJO14515.1]
  CLAFUR5_07955 [UJO15584.1]
  CLAFUR5_06956 [UJO19299.1]
  CLAFUR5_05250 [UJO17036.1]
GH65
  CLAFUR5_10197 [UJO19712.1]
GH67
  CLAFUR5_14217 [UJO25372.1]
GH71
  CLAFUR5_02593 [UJO13455.1]
  CLAFUR5_07810 [UJO15120.1]
GH72
  CLAFUR5_11989 [UJO22463.1]
  CLAFUR5_14512 [UJO25073.1]
  CLAFUR5_02225 [UJO12414.1]
  CLAFUR5_11571 [UJO20511.1]
  CLAFUR5_03739 (fragment) [UJO14313.1]
  CLAFUR5_06920 [UJO18715.1]
  CLAFUR5_02819 [UJO13392.1]
GH72+CBM43
  CLAFUR5_13002 [UJO23972.1]
GH75
  CLAFUR5_06669 [UJO19000.1]
GH76
  CLAFUR5_12260 [UJO22442.1]
  CLAFUR5_13660 [UJO24690.1]
  CLAFUR5_10228 [UJO19685.1]
  CLAFUR5_04680 [UJO16317.1]
  CLAFUR5_05222 [UJO16338.1]
  CLAFUR5_02252 [UJO10931.1]
  CLAFUR5_06214 [UJO17342.1]
  CLAFUR5_04533 [UJO16624.1]
GH78
  CLAFUR5_07050 [UJO18929.1]
  CLAFUR5_10140 [UJO19954.1]
  CLAFUR5_00934 (fragment) [UJO11595.1]
  CLAFUR5_00922 [UJO12761.1]
  CLAFUR5_04066 (fragment) [UJO15991.1]
  CLAFUR5_04067 (fragment) [UJO16166.1]
  CLAFUR5_10164 (fragment) [UJO19994.1]
GH79
  CLAFUR5_09659 [UJO21889.1]
  CLAFUR5_04450 [UJO16671.1]
  CLAFUR5_05082 (fragment) [UJO15893.1]
  CLAFUR5_06501 [UJO18135.1]
  CLAFUR5_02887 [UJO14466.1]
  CLAFUR5_20295 (fragment) [WMI38880.1]
GH81
  CLAFUR5_06457 [UJO18403.1]
GH88
  CLAFUR5_02702 [UJO13818.1]
  CLAFUR5_07326 (fragment) [UJO19486.1]
GH92
  CLAFUR5_13754 [UJO24429.1]
  CLAFUR5_11622 [UJO20752.1]
  CLAFUR5_03378 [UJO14558.1]
  CLAFUR5_02469 [UJO14444.1]
  CLAFUR5_07587 [UJO18846.1]
  CLAFUR5_03286 [UJO13212.1]
  CLAFUR5_07776 [UJO15277.1]
GH93
  CLAFUR5_08977 [UJO22234.1]
  CLAFUR5_08991 [UJO21959.1]
GH95
  CLAFUR5_12744 (fragment) [UJO23447.1]
  CLAFUR5_12743 (fragment) [UJO24072.1]
GH105
  CLAFUR5_13089 [UJO23795.1]
  CLAFUR5_10882 [UJO20915.1]
  CLAFUR5_05712 (fragment) [UJO17900.1]
  CLAFUR5_20190 (fragment) [WMI39026.1]
GH106
  CLAFUR5_13406 (fragment) [UJO24244.1]
GH114
  CLAFUR5_00649 [UJO12224.1]
GH115
  CLAFUR5_11849 [UJO22598.1]
GH125
  CLAFUR5_03101 [UJO14502.1]
  CLAFUR5_05265 [UJO16211.1]
  CLAFUR5_11252 [UJO21298.1]
GH127
  CLAFUR5_04606 (fragment) [UJO16417.1]
GH128
  CLAFUR5_09342 [UJO21606.1]
  CLAFUR5_09453 [UJO22370.1]
  CLAFUR5_07491 (fragment) [UJO19178.1]
  CLAFUR5_02805 [UJO13554.1]
  CLAFUR5_01305 [UJO13038.1]
GH130
  CLAFUR5_06915 [UJO19226.1]
GH131
  CLAFUR5_09466 [UJO22271.1]
GH132
  CLAFUR5_01269 [UJO12597.1]
GH135
  CLAFUR5_03975 [UJO16376.1]
  CLAFUR5_05280 (fragment) [UJO16594.1]
  CLAFUR5_03974 [UJO16377.1]
GH142
  CLAFUR5_12403 [UJO22951.1]
  CLAFUR5_07561 (fragment) [UJO19258.1]
GH152
  CLAFUR5_02568 [UJO14170.1]
GH154
  CLAFUR5_00398 (fragment) [UJO11571.1]
  CLAFUR5_00397 (fragment) [UJO11578.1]
GHnc
  CLAFUR5_13463 [UJO24219.1]
  CLAFUR5_13914 [UJO24384.1]
  CLAFUR5_09675 [UJO22079.1]
  CLAFUR5_13399 [UJO24281.1]
  CLAFUR5_02982 [UJO14088.1]
  CLAFUR5_01493 [UJO11491.1]
  CLAFUR5_11534 [UJO20578.1]
  CLAFUR5_02122 [UJO12089.1]
  CLAFUR5_06080 (fragment) [UJO17968.1]
  CLAFUR5_06895 [UJO18511.1]
  CLAFUR5_00406 [UJO12624.1]
  CLAFUR5_00585 [UJO12273.1]
  CLAFUR5_02981 [UJO14085.1]
GT1
  CLAFUR5_13730 (fragment) [UJO24505.1]
  CLAFUR5_12085 [UJO23121.1]
  CLAFUR5_08971 [UJO22200.1]
  CLAFUR5_04539 [UJO16752.1]
  CLAFUR5_11191 (fragment) [UJO20995.1]
  CLAFUR5_06159 [UJO17776.1]
  CLAFUR5_04443 [UJO15897.1]
GT2
  CLAFUR5_11846 [UJO22605.1]
  CLAFUR5_14372 (fragment) [UJO25196.1]
  CLAFUR5_12024 [UJO23050.1]
  CLAFUR5_14373 (fragment) [UJO25195.1]
  CLAFUR5_02631 [UJO14347.1]
  CLAFUR5_04368 [UJO16457.1]
  CLAFUR5_02342 [UJO13869.1]
  CLAFUR5_08400 [UJO14946.1]
  CLAFUR5_11247 [UJO20854.1]
  CLAFUR5_02592 [UJO13454.1]
  CLAFUR5_10348 [UJO20060.1]
  CLAFUR5_07271 (fragment) [UJO18665.1]
  CLAFUR5_10472 [UJO19871.1]
  CLAFUR5_08186 [UJO14666.1]
  CLAFUR5_06368 [UJO18258.1]
  CLAFUR5_02591 [UJO13457.1]
  CLAFUR5_08411 [UJO15676.1]
  CLAFUR5_03059 [UJO13231.1]
  CLAFUR5_07272 (fragment) [UJO18666.1]
  CLAFUR5_20323 (fragment) [WMI38971.1]
GT3
  CLAFUR5_06944 [UJO19202.1]
GT4
  CLAFUR5_13867 [UJO24411.1]
  CLAFUR5_11566 [UJO21396.1]
  CLAFUR5_07568 [UJO19088.1]
  CLAFUR5_04826 [UJO15984.1]
  CLAFUR5_03047 [UJO14010.1]
GT8
  CLAFUR5_09729 [UJO21534.1]
  CLAFUR5_04713 [UJO16919.1]
  CLAFUR5_07494 [UJO19181.1]
  CLAFUR5_08704 [UJO15483.1]
  CLAFUR5_01037 [UJO12771.1]
  CLAFUR5_02276 [UJO11028.1]
  CLAFUR5_07112 [UJO18589.1]
  CLAFUR5_00493 [UJO10948.1]
  CLAFUR5_06120 [UJO17215.1]
GT15
  CLAFUR5_07609 [UJO19305.1]
  CLAFUR5_11558 [UJO21397.1]
  CLAFUR5_03841 [UJO14427.1]
GT17
  CLAFUR5_14290 [UJO24982.1]
  CLAFUR5_11119 [UJO21127.1]
  CLAFUR5_03738 [UJO14314.1]
GT20
  CLAFUR5_09639 [UJO21805.1]
  CLAFUR5_12459 [UJO22617.1]
  CLAFUR5_08967 [UJO21636.1]
GT21
  CLAFUR5_07475 [UJO19140.1]
GT22
  CLAFUR5_09648 [UJO22393.1]
  CLAFUR5_13469 [UJO24221.1]
  CLAFUR5_07110 [UJO18587.1]
  CLAFUR5_08542 [UJO15633.1]
GT24
  CLAFUR5_09535 [UJO21924.1]
GT31
  CLAFUR5_06933 (fragment) [UJO19254.1]
  CLAFUR5_02180 [UJO11667.1]
  CLAFUR5_02420 [UJO14333.1]
GT32
  CLAFUR5_09380 [UJO21528.1]
  CLAFUR5_08591 [UJO15252.1]
  CLAFUR5_05416 [UJO17754.1]
  CLAFUR5_05986 [UJO17553.1]
  CLAFUR5_07576 [UJO19119.1]
GT33
  CLAFUR5_08849 [UJO21741.1]
GT34
  CLAFUR5_01556 [UJO12438.1]
  CLAFUR5_01338 [UJO11889.1]
  CLAFUR5_11128 [UJO20700.1]
  CLAFUR5_11224 [UJO20818.1]
GT35
  CLAFUR5_02694 [UJO14063.1]
GT39
  CLAFUR5_14152 [UJO24887.1]
  CLAFUR5_03765 [UJO13433.1]
  CLAFUR5_02026 [UJO12504.1]
GT41
  CLAFUR5_02911 [UJO13120.1]
GT48
  CLAFUR5_13001 [UJO23975.1]
GT50
  CLAFUR5_01595 (fragment) [UJO11904.1]
GT57
  CLAFUR5_00128 [UJO11041.1]
  CLAFUR5_05522 [UJO17352.1]
GT58
  CLAFUR5_10835 [UJO20555.1]
GT59
  CLAFUR5_13593 [UJO24520.1]
GT62
  CLAFUR5_13465 [UJO24213.1]
  CLAFUR5_11267 [UJO20889.1]
  CLAFUR5_01012 [UJO12658.1]
  CLAFUR5_20387 [WMI39104.1]
GT66
  CLAFUR5_01173 [UJO12850.1]
GT69
  CLAFUR5_06512 [UJO17659.1]
  CLAFUR5_02891 [UJO13624.1]
GT71
  CLAFUR5_14583 [UJO24859.1]
  CLAFUR5_04108 [UJO16953.1]
  CLAFUR5_05419 [UJO18114.1]
  CLAFUR5_00603 [UJO12063.1]
GT76
  CLAFUR5_06498 [UJO18109.1]
GT90
  CLAFUR5_07699 [UJO18963.1]
  CLAFUR5_00631 [UJO10778.1]
  CLAFUR5_07790 [UJO14774.1]
  CLAFUR5_07395 [UJO18768.1]
  CLAFUR5_05629 [UJO18173.1]
GTnc
  CLAFUR5_09159 [UJO22403.1]
  CLAFUR5_09161 [UJO21888.1]
  CLAFUR5_12782 [UJO24059.1]
  CLAFUR5_12258 [UJO22933.1]
  CLAFUR5_08082 [UJO14888.1]
  CLAFUR5_11009 [UJO20871.1]
  CLAFUR5_01832 [UJO11095.1]
  CLAFUR5_05819 [UJO18180.1]
  CLAFUR5_04494 [UJO15800.1]
  CLAFUR5_01726 [UJO10974.1]
  CLAFUR5_04874 [UJO16290.1]
  CLAFUR5_11505 [UJO20981.1]
  CLAFUR5_03781 [UJO13381.1]
  CLAFUR5_05848 [UJO17613.1]
PL1
  CLAFUR5_05777 [UJO17836.1]
  CLAFUR5_04023 [UJO15882.1]
  CLAFUR5_20207 [WMI38899.1]
PL3
  CLAFUR5_14006 [UJO24501.1]
  CLAFUR5_01436 [UJO11855.1]
  CLAFUR5_10732 [UJO19725.1]
PL4
  CLAFUR5_12740 [UJO24073.1]
  CLAFUR5_13087 [UJO23957.1]
PL7
  CLAFUR5_09942 (fragment) [UJO19943.1]
PL26
  CLAFUR5_07294 [UJO18559.1]
CE1
  CLAFUR5_06955 [UJO19302.1]
  CLAFUR5_08823 [UJO21712.1]
  CLAFUR5_01807 [UJO12082.1]
CE4
  CLAFUR5_12475 [UJO22502.1]
  CLAFUR5_11979 [UJO22856.1]
  CLAFUR5_08504 [UJO14905.1]
CE5
  CLAFUR5_14581 [UJO24861.1]
  CLAFUR5_14518 [UJO25079.1]
  CLAFUR5_13227 [UJO23592.1]
  CLAFUR5_05389 (fragment) [UJO17921.1]
  CLAFUR5_02423 [UJO14332.1]
  CLAFUR5_10174 [UJO20491.1]
  CLAFUR5_05937 [UJO18208.1]
  CLAFUR5_06290 (fragment) [UJO18014.1]
  CLAFUR5_03214 [UJO13615.1]
  CLAFUR5_00432 [UJO13042.1]
  CLAFUR5_02321 [UJO13722.1]
CE8
  CLAFUR5_07605 [UJO19307.1]
  CLAFUR5_10529 [UJO20230.1]
CE9
  CLAFUR5_01288 [UJO12154.1]
  CLAFUR5_10364 [UJO20027.1]
CE12
  CLAFUR5_05805 [UJO18143.1]
  CLAFUR5_11010 [UJO21316.1]
CE16
  CLAFUR5_11993 [UJO22905.1]
  CLAFUR5_09795 [UJO22018.1]
  CLAFUR5_07765 [UJO14737.1]
  CLAFUR5_06595 [UJO17884.1]
  CLAFUR5_08484 [UJO14992.1]
CEnc
  CLAFUR5_09262 [UJO21504.1]
  CLAFUR5_11310 [UJO20625.1]
  CLAFUR5_10094 [UJO20274.1]
AA1
  CLAFUR5_11003 [UJO20879.1]
  CLAFUR5_01598 [UJO11893.1]
  CLAFUR5_04175 [UJO16093.1]
  CLAFUR5_03210 [UJO13577.1]
  CLAFUR5_11412 [UJO20936.1]
  CLAFUR5_11112 [UJO21120.1]
  CLAFUR5_02765 [UJO14579.1]
  CLAFUR5_01737 (fragment) [UJO12100.1]
  CLAFUR5_01687 [UJO11374.1]
  CLAFUR5_10478 [UJO19865.1]
  CLAFUR5_09851 [UJO19964.1]
  CLAFUR5_04748 [UJO16070.1]
  CLAFUR5_01908 [UJO12654.1]
  CLAFUR5_07414 [UJO18649.1]
  CLAFUR5_09772 [UJO21488.1]
  CLAFUR5_05131 [UJO16710.1]
AA2
  CLAFUR5_13992 (fragment) [UJO24282.1]
  CLAFUR5_13903 [UJO24743.1]
  CLAFUR5_03092 (fragment) [UJO13546.1]
  CLAFUR5_05566 [UJO17241.1]
  CLAFUR5_02699 [UJO14060.1]
  CLAFUR5_03971 (fragment) [UJO16380.1]
AA3
  CLAFUR5_09700 [UJO21990.1]
  CLAFUR5_09330 (fragment) [UJO22000.1]
  CLAFUR5_13959 [UJO24560.1]
  CLAFUR5_08834 (fragment) [UJO22351.1]
  CLAFUR5_08943 (fragment) [UJO21658.1]
  CLAFUR5_14150 [UJO24912.1]
  CLAFUR5_12240 [UJO22487.1]
  CLAFUR5_14272 [UJO25011.1]
  CLAFUR5_10060 (fragment) [UJO19583.1]
  CLAFUR5_05118 (fragment) [UJO16761.1]
  CLAFUR5_02095 [UJO11007.1]
  CLAFUR5_08360 [UJO15387.1]
  CLAFUR5_10605 [UJO19967.1]
  CLAFUR5_04053 [UJO16656.1]
  CLAFUR5_01283 [UJO12159.1]
  CLAFUR5_10172 (fragment) [UJO20362.1]
  CLAFUR5_07674 [UJO18940.1]
  CLAFUR5_06983 (fragment) [UJO18841.1]
  CLAFUR5_08615 [UJO15202.1]
  CLAFUR5_03294 (fragment) [UJO14417.1]
  CLAFUR5_04363 [UJO16462.1]
  CLAFUR5_10622 [UJO20017.1]
  CLAFUR5_10638 (fragment) [UJO19610.1]
  CLAFUR5_02359 [UJO13093.1]
  CLAFUR5_07949 [UJO15235.1]
  CLAFUR5_04455 [UJO16658.1]
  CLAFUR5_05119 (fragment) [UJO16760.1]
  CLAFUR5_10757 (fragment) [UJO20091.1]
AA4
  CLAFUR5_03920 [UJO17007.1]
  CLAFUR5_20170 (fragment) [WMI38846.1]
AA5
  CLAFUR5_12797 (fragment) [UJO23661.1]
  CLAFUR5_12798 (fragment) [UJO23333.1]
  CLAFUR5_11307 (fragment) [UJO21062.1]
  CLAFUR5_05453 [UJO17497.1]
  CLAFUR5_10216 [UJO20415.1]
  CLAFUR5_11308 (fragment) [UJO21073.1]
AA6
  CLAFUR5_07881 [UJO15426.1]
AA7
  CLAFUR5_13193 [UJO23499.1]
AA8+AA3+CBM1
  CLAFUR5_06958 [UJO19303.1]
AA9
  CLAFUR5_02537 [UJO13297.1]
  CLAFUR5_03353 [UJO13649.1]
AA11
  CLAFUR5_01931 [UJO11926.1]
  CLAFUR5_00541 [UJO12126.1]
  CLAFUR5_05460 [UJO18291.1]
  CLAFUR5_07740 [UJO19146.1]
  CLAFUR5_06991 [UJO19405.1]
AA12
  CLAFUR5_02105 (fragment) [UJO12003.1]
  CLAFUR5_03241 [UJO13460.1]
AA16
  CLAFUR5_10447 [UJO20369.1]
AAnc
  CLAFUR5_06156 (fragment) [UJO18045.1]
CBM13
  CLAFUR5_07562 [UJO19259.1]
CBM14
  CLAFUR5_10112 [UJO19575.1]
CBM18
  CLAFUR5_13017 [UJO23566.1]
  CLAFUR5_09512 [UJO22070.1]
CBM18+CBM18+AA5
  CLAFUR5_14591 [UJO25142.1]
CBM18+CBM18+CBM18
  CLAFUR5_13030 [UJO23900.1]
CBM18+GH16
  CLAFUR5_04303 [UJO16303.1]
CBM18+GH42
  CLAFUR5_02337 [UJO13893.1]
CBM20
  CLAFUR5_11219 [UJO21222.1]
CBM20+AA1
  CLAFUR5_07826 [UJO15570.1]
CBM21
  CLAFUR5_06244 [UJO18089.1]
CBM48
  CLAFUR5_11750 [UJO22935.1]
  CLAFUR5_07727 [UJO18449.1]
CBM48+GH13
  CLAFUR5_03698 [UJO13860.1]
CBM50
  CLAFUR5_08782 [UJO15472.1]
  CLAFUR5_06946 [UJO18750.1]
  CLAFUR5_07370 [UJO18813.1]
CBM50+CBM50+CBM18+GH18
  CLAFUR5_12899 (fragment) [UJO23634.1]
CBM50+CBM50+CBM50
  CLAFUR5_10085 [UJO19933.1]
CBM52
  CLAFUR5_02153 (fragment) [UJO13054.1]
CBM63
  CLAFUR5_03705 (fragment) [UJO13329.1]